Pathway: Aminoacyl-tRNA biosynthesis - Sporomusa carbonis
KEGG pathway scao00970
Organism: Sporomusa carbonis (Prokaryotes > Bacteria > other Bacillota > Sporomusa)
Projected from a reference pathway through KEGG orthologs, so not all of it need apply to this organism.
Class: Genetic Information Processing > Translation

## Reactions
L-Tyrosine => L-Tyrosyl-tRNA(Tyr). ATP + L-Tyrosine + tRNA(Tyr) <=> AMP + Diphosphate + L-Tyrosyl-tRNA(Tyr) (R02918, EC 6.1.1.1). Catalysed by tyrosyl-tRNA synthetase: tyrS (SCACP_20040).
L-Alanine => L-Alanyl-tRNA. ATP + L-Alanine + tRNA(Ala) <=> AMP + Diphosphate + L-Alanyl-tRNA (R03038, EC 6.1.1.7). Catalysed by alanyl-tRNA synthetase: alaS (SCACP_19600).
L-Arginine => L-Arginyl-tRNA(Arg). ATP + L-Arginine + tRNA(Arg) <=> AMP + Diphosphate + L-Arginyl-tRNA(Arg) (R03646, EC 6.1.1.19). Catalysed by arginyl-tRNA synthetase: argS (SCACP_03040).
L-Asparagine => L-Asparaginyl-tRNA(Asn). ATP + L-Asparagine + tRNA(Asn) <=> AMP + Diphosphate + L-Asparaginyl-tRNA(Asn) (R03648, EC 6.1.1.22). Catalysed by asparaginyl-tRNA synthetase: asnS (SCACP_23310).
L-Asparaginyl-tRNA(Asn) => L-Aspartyl-tRNA(Asn). L-Asparaginyl-tRNA(Asn) + L-Glutamate + Orthophosphate + ADP <=> L-Aspartyl-tRNA(Asn) + L-Glutamine + ATP + H2O (R04212, EC 6.3.5.6). Catalysed by aspartyl-tRNA(Asn)/glutamyl-tRNA(Gln) amidotransferase subunit A: gatA (SCACP_26830); aspartyl-tRNA(Asn)/glutamyl-tRNA(Gln) amidotransferase subunit B: gatB (SCACP_26820); aspartyl-tRNA(Asn)/glutamyl-tRNA(Gln) amidotransferase subunit C: gatC (SCACP_26840).
L-Cysteine => L-Cysteinyl-tRNA(Cys). ATP + L-Cysteine + tRNA(Cys) <=> AMP + Diphosphate + L-Cysteinyl-tRNA(Cys) (R03650, EC 6.1.1.16). Catalysed by cysteinyl-tRNA synthetase: cysS (SCACP_03910).
L-Glutamate => L-Glutamyl-tRNA(Gln). ATP + L-Glutamate + tRNA(Gln) <=> AMP + Diphosphate + L-Glutamyl-tRNA(Gln) (R03651, EC 6.1.1.24). Catalysed by nondiscriminating glutamyl-tRNA synthetase: gltX_1 (SCACP_03890).
L-Glutamine => Glutaminyl-tRNA. ATP + L-Glutamine + tRNA(Gln) <=> AMP + Diphosphate + Glutaminyl-tRNA (R03652, EC 6.1.1.18). Catalysed by glutaminyl-tRNA synthetase: glnS (SCACP_27390).
Glutaminyl-tRNA => L-Glutamyl-tRNA(Gln). Glutaminyl-tRNA + L-Glutamate + Orthophosphate + ADP <=> L-Glutamyl-tRNA(Gln) + L-Glutamine + ATP + H2O (R03905, EC 6.3.5.7). Catalysed by aspartyl-tRNA(Asn)/glutamyl-tRNA(Gln) amidotransferase subunit A: gatA; aspartyl-tRNA(Asn)/glutamyl-tRNA(Gln) amidotransferase subunit B: gatB; aspartyl-tRNA(Asn)/glutamyl-tRNA(Gln) amidotransferase subunit C: gatC.
Glycine => Glycyl-tRNA(Gly). ATP + Glycine + tRNA(Gly) <=> AMP + Diphosphate + Glycyl-tRNA(Gly) (R03654, EC 6.1.1.14). Catalysed by glycyl-tRNA synthetase alpha chain: glyQ (SCACP_20690); glycyl-tRNA synthetase beta chain: glyS (SCACP_20680).
L-Histidine => L-Histidyl-tRNA(His). ATP + L-Histidine + tRNA(His) <=> AMP + Diphosphate + L-Histidyl-tRNA(His) (R03655, EC 6.1.1.21). Catalysed by histidyl-tRNA synthetase: hisS (SCACP_19720).
L-Isoleucine => L-Isoleucyl-tRNA(Ile). ATP + L-Isoleucine + tRNA(Ile) <=> AMP + Diphosphate + L-Isoleucyl-tRNA(Ile) (R03656, EC 6.1.1.5). Catalysed by isoleucyl-tRNA synthetase: ileS (SCACP_18280).
L-Leucine => L-Leucyl-tRNA. ATP + L-Leucine + tRNA(Leu) <=> AMP + Diphosphate + L-Leucyl-tRNA (R03657, EC 6.1.1.4). Catalysed by leucyl-tRNA synthetase: leuS (SCACP_14180).
L-Lysine => L-Lysyl-tRNA. ATP + L-Lysine + tRNA(Lys) <=> AMP + Diphosphate + L-Lysyl-tRNA (R03658, EC 6.1.1.6). Catalysed by lysyl-tRNA synthetase, class II: lysS (SCACP_03650).
L-Methionine => L-Methionyl-tRNA. ATP + L-Methionine + tRNA(Met) <=> AMP + Diphosphate + L-Methionyl-tRNA (R03659, EC 6.1.1.10). Catalysed by methionyl-tRNA synthetase: metG (SCACP_02300).
L-Methionyl-tRNA + 10-Formyltetrahydrofolate <=> Tetrahydrofolate + N-Formylmethionyl-tRNA (R03940, EC 2.1.2.9). Catalysed by methionyl-tRNA formyltransferase: fmt (SCACP_18060).
L-Phenylalanine => L-Phenylalanyl-tRNA(Phe). ATP + L-Phenylalanine + tRNA(Phe) <=> AMP + Diphosphate + L-Phenylalanyl-tRNA(Phe) (R03660, EC 6.1.1.20). Catalysed by phenylalanyl-tRNA synthetase alpha chain: pheS (SCACP_20180); phenylalanyl-tRNA synthetase beta chain: pheT (SCACP_20170).
L-Proline => L-Prolyl-tRNA(Pro). ATP + L-Proline + tRNA(Pro) <=> AMP + Diphosphate + L-Prolyl-tRNA(Pro) (R03661, EC 6.1.1.15). Catalysed by prolyl-tRNA synthetase: proS (SCACP_16540).
L-Serine => L-Seryl-tRNA(Ser). ATP + L-Serine + tRNA(Ser) <=> AMP + Diphosphate + L-Seryl-tRNA(Ser) (R03662, EC 6.1.1.11). Catalysed by seryl-tRNA synthetase: serS (SCACP_38840).
L-Threonine => L-Threonyl-tRNA(Thr). ATP + L-Threonine + tRNA(Thr) <=> AMP + Diphosphate + L-Threonyl-tRNA(Thr) (R03663, EC 6.1.1.3). Catalysed by threonyl-tRNA synthetase: thrZ (SCACP_20300).
L-Tryptophan => L-Tryptophanyl-tRNA(Trp). ATP + L-Tryptophan + tRNA(Trp) <=> AMP + Diphosphate + L-Tryptophanyl-tRNA(Trp) (R03664, EC 6.1.1.2). Catalysed by tryptophanyl-tRNA synthetase: trpS (SCACP_18950).
L-Valine => L-Valyl-tRNA(Val). ATP + L-Valine + tRNA(Val) <=> AMP + Diphosphate + L-Valyl-tRNA(Val) (R03665, EC 6.1.1.9). Catalysed by valyl-tRNA synthetase: valS (SCACP_13130).
L-Aspartate => L-Aspartyl-tRNA(Asp). tRNA(Asp) + L-Aspartate + ATP <=> L-Aspartyl-tRNA(Asp) + Diphosphate + AMP (R05577, EC 6.1.1.12). Catalysed by aspartyl-tRNA synthetase: aspS_2 (SCACP_19710).
L-Glutamate => L-Glutamyl-tRNA(Glu). tRNA(Glu) + L-Glutamate + ATP <=> L-Glutamyl-tRNA(Glu) + Diphosphate + AMP (R05578, EC 6.1.1.17, 6.1.1.24). Catalysed by glutamyl-tRNA synthetase: gltX_2 (SCACP_33470); nondiscriminating glutamyl-tRNA synthetase: gltX_1.
L-Serine => L-Seryl-tRNA(Sec). ATP + L-Serine + tRNA(Sec) <=> AMP + Diphosphate + L-Seryl-tRNA(Sec) (R08218, EC 6.1.1.11). Catalysed by seryl-tRNA synthetase: serS.
L-Seryl-tRNA(Sec) => L-Selenocysteinyl-tRNA(Sec). L-Seryl-tRNA(Sec) + Selenophosphoric acid <=> L-Selenocysteinyl-tRNA(Sec) + Orthophosphate (R08219, EC 2.9.1.1). Catalysed by L-seryl-tRNA(Ser) seleniumtransferase: selA (SCACP_41260).

## Other genes on the map
SCACP_03680: tRNA-Ala [K14218]
SCACP_06360: tRNA-Ala [K14218]
SCACP_08670: tRNA-Ala [K14218]
SCACP_13910: tRNA-Ala [K14218]
SCACP_23530: tRNA-Ala [K14218]
SCACP_23880: tRNA-Ala [K14218]
SCACP_10750: tRNA-Arg [K14219]
SCACP_11280: tRNA-Arg [K14219]
SCACP_11480: tRNA-Arg [K14219]
SCACP_23610: tRNA-Arg [K14219]
SCACP_28700: tRNA-Arg [K14219]
SCACP_39730: tRNA-Arg [K14219]
SCACP_06390: tRNA-Asn [K14220]
SCACP_10680: tRNA-Asn [K14220]
SCACP_11440: tRNA-Asn [K14220]
SCACP_20600: tRNA-Asn [K14220]
SCACP_23670: tRNA-Asn [K14220]
SCACP_09650: tRNA-Asp [K14221]
SCACP_11470: tRNA-Asp [K14221]
SCACP_21880: tRNA-Asp [K14221]
SCACP_21960: tRNA-Asp [K14221]
SCACP_23620: tRNA-Asp [K14221]
SCACP_40630: tRNA-Asp [K14221]
SCACP_09670: tRNA-Cys [K14222]
SCACP_21850: tRNA-Cys [K14222]
SCACP_07890: tRNA-Gln [K14223]
SCACP_09520: tRNA-Gln [K14223]
SCACP_12330: tRNA-Gln [K14223]
SCACP_15410: tRNA-Gln [K14223]
SCACP_40440: tRNA-Gln [K14223]
SCACP_09640: tRNA-Glu [K14224]
SCACP_10690: tRNA-Glu [K14224]
SCACP_20580: tRNA-Glu [K14224]
SCACP_23640: tRNA-Glu [K14224]
SCACP_40690: tRNA-Glu [K14224]
SCACP_11270: tRNA-Gly [K14225]
SCACP_12550: tRNA-Gly [K14225]
SCACP_21860: tRNA-Gly [K14225]
SCACP_21950: tRNA-Gly [K14225]
SCACP_23550: tRNA-Gly [K14225]
SCACP_23570: tRNA-Gly [K14225]
SCACP_23700: tRNA-Gly [K14225]
SCACP_40570: tRNA-Gly [K14225]
SCACP_12320: tRNA-His [K14226]
SCACP_40450: tRNA-His [K14226]
SCACP_03670: tRNA-Ile [K14227]
SCACP_23890: tRNA-Ile [K14227]
SCACP_11510: tRNA-Leu [K14228]
SCACP_12350: tRNA-Leu [K14228]
SCACP_21840: tRNA-Leu [K14228]
SCACP_22060: tRNA-Leu [K14228]
SCACP_22070: tRNA-Leu [K14228]
SCACP_22080: tRNA-Leu [K14228]
SCACP_22090: tRNA-Leu [K14228]
SCACP_22190: tRNA-Leu [K14228]
SCACP_07900: tRNA-Lys [K14229]
SCACP_09530: tRNA-Lys [K14229]
SCACP_12340: tRNA-Lys [K14229]
SCACP_23650: tRNA-Lys [K14229]
SCACP_40900: tRNA-Lys [K14229]
SCACP_04050: tRNA-Met [K14230]
SCACP_04070: tRNA-Met [K14230]
SCACP_11450: tRNA-Met [K14230]
SCACP_11500: tRNA-Met [K14230]
SCACP_20350: tRNA-Met [K14230]
SCACP_20370: tRNA-Met [K14230]
SCACP_20590: tRNA-Met [K14230]
SCACP_23660: tRNA-Met [K14230]
SCACP_09660: tRNA-Phe [K14231]
SCACP_21870: tRNA-Phe [K14231]
SCACP_23600: tRNA-Phe [K14231]
SCACP_40620: tRNA-Phe [K14231]
SCACP_11260: tRNA-Pro [K14232]
SCACP_15450: tRNA-Pro [K14232]
SCACP_18540: tRNA-Pro [K14232]
SCACP_23560: tRNA-Pro [K14232]
SCACP_01160: tRNA-Ser [K14233]
SCACP_01170: tRNA-Ser [K14233]
SCACP_11460: tRNA-Ser [K14233]
SCACP_39440: tRNA-Ser [K14233]
SCACP_39560: tRNA-Ser [K14233]
SCACP_04030: tRNA-Thr [K14234]
SCACP_04060: tRNA-Thr [K14234]
SCACP_20360: tRNA-Thr [K14234]
SCACP_23590: tRNA-Thr [K14234]
SCACP_40350: tRNA-Thr [K14234]
SCACP_04100: tRNA-Trp [K14235]
SCACP_21940: tRNA-Trp [K14235]
SCACP_04040: tRNA-Tyr [K14236]
SCACP_15420: tRNA-Tyr [K14236]
SCACP_23580: tRNA-Tyr [K14236]
SCACP_10700: tRNA-Val [K14237]
SCACP_11490: tRNA-Val [K14237]
SCACP_20380: tRNA-Val [K14237]
SCACP_20570: tRNA-Val [K14237]
SCACP_23630: tRNA-Val [K14237]
SCACP_40680: tRNA-Val [K14237]
SCACP_01920: tRNA-Pyl [K14239]
